Pathway: Streptomycin biosynthesis - Fibrella sp. ES10-3-2-2
KEGG pathway fib00521
Organism: Fibrella sp. ES10-3-2-2 (Prokaryotes > Bacteria > Bacteroidota > Fibrella)
Derived from the reference map by orthology, which does not show that the pathway is active here.
Class: Metabolism > Biosynthesis of other secondary metabolites

[dTDP-L-Rha biosynthesis, Glc-1P => dTDP-L-Rha (module M00793, complete in this genome)]
(1) D-Glucose 1-phosphate => dTDP-glucose. dTTP + D-Glucose 1-phosphate <=> Diphosphate + dTDP-glucose (R02328, EC 2.7.7.24). Catalysed by glucose-1-phosphate thymidylyltransferase: A6C57_01365.
(2) dTDP-glucose => dTDP-4-oxo-6-deoxy-D-glucose. dTDP-glucose <=> dTDP-4-oxo-6-deoxy-D-glucose + H2O (R06513, EC 4.2.1.46). Catalysed by dTDP-glucose 4,6-dehydratase: A6C57_01370, A6C57_13515.
(3) dTDP-4-oxo-6-deoxy-D-glucose <=> dTDP-4-dehydro-beta-L-rhamnose (R06514, EC 5.1.3.13). Catalysed by dTDP-4-dehydrorhamnose 3,5-epimerase: A6C57_05510, A6C57_08710.
(4) dTDP-4-dehydro-beta-L-rhamnose => dTDP-L-rhamnose. dTDP-L-rhamnose + NADP+ <=> dTDP-4-dehydro-beta-L-rhamnose + NADPH + H+ (R02777, EC 1.1.1.133). Catalysed by dTDP-4-dehydrorhamnose reductase: A6C57_20935.

[Further reactions]
D-Glucose 1-phosphate <=> D-Glucose 6-phosphate (R08639, EC 5.4.2.2). Catalysed by phosphoglucomutase: A6C57_15695.
D-Glucose 6-phosphate <=> 1D-myo-Inositol 3-phosphate (R07324, EC 5.5.1.4). Catalysed by myo-inositol-1-phosphate synthase: A6C57_03550.
1D-myo-Inositol 3-phosphate => myo-Inositol. 1D-myo-Inositol 3-phosphate + H2O <=> myo-Inositol + Orthophosphate (R01187, EC 3.1.3.25). Catalysed by myo-inositol-1(or 4)-monophosphatase: A6C57_10500.
D-Glucose => D-Glucose 6-phosphate. ATP + D-Glucose <=> ADP + D-Glucose 6-phosphate (R00299, EC 2.7.1.2). Catalysed by glucokinase: A6C57_05790, A6C57_22830.

[Modules complete in this genome]
dTDP-L-Rha biosynthesis, Glc-1P => dTDP-L-Rha (M00793)
